Organism: Trichoderma citrinoviride. Proteins placed by automatic annotation (unreviewed entries).

Sub-pathway: CO(2) and NH(3) from urea (urease route)
Step 1 of 1: urease (EC 3.5.1.5). Genes: BBK36DRAFT_3012 (A0A2T4BFS9)
  urea + 2 H2O + H(+) = hydrogencarbonate + 2 NH4(+) [RHEA:20557]

Not placed at a step:
Other members. Genes: BBK36DRAFT_105420 (A0A2T4AWU0)

Pathway: urea degradation (nitrogen metabolism) in Trichoderma citrinoviride.
